Clusters of the STRING functional association network
Organism: Capsella rubella

Mostly uncharacterized, incl. Mei2-like, C-terminal RNA recognition motif, and Cwf19-like protein: R0EZH6_9BRAS, R0F8H3_9BRAS, R0FCJ8_9BRAS, R0FCU7_9BRAS, R0FGS9_9BRAS, R0FJB6_9BRAS, R0FV65_9BRAS, R0G3W1_9BRAS, R0G587_9BRAS, R0GN97_9BRAS, R0GSN8_9BRAS, R0GV42_9BRAS, R0GX09_9BRAS, R0GY79_9BRAS, R0H224_9BRAS, R0HH32_9BRAS, R0HK85_9BRAS, R0HNQ1_9BRAS, R0HTP8_9BRAS, R0HWV5_9BRAS, R0HY10_9BRAS, R0I7T4_9BRAS, R0IBK1_9BRAS, R0IF58_9BRAS, R0IM43_9BRAS
Mostly uncharacterized, incl. Response to monoamine, and Tyrosyl-DNA phosphodiesterase: R0F8H3_9BRAS, R0FCJ8_9BRAS, R0FCU7_9BRAS, R0FGS9_9BRAS, R0FJB6_9BRAS, R0FV65_9BRAS, R0G3W1_9BRAS, R0G587_9BRAS, R0GX09_9BRAS, R0GY79_9BRAS, R0HH32_9BRAS, R0HNQ1_9BRAS, R0HTP8_9BRAS, R0I7T4_9BRAS, R0IBK1_9BRAS, R0IF58_9BRAS
Mixed, incl. Response to monoamine, and Tyrosyl-DNA phosphodiesterase: R0FCJ8_9BRAS, R0FV65_9BRAS, R0G587_9BRAS, R0HTP8_9BRAS, R0IF58_9BRAS
Starch grain, and Phloem protein 2: R0F8H3_9BRAS, R0GX09_9BRAS, R0HH32_9BRAS, R0HNQ1_9BRAS, R0IBK1_9BRAS
Mixed, incl. Cwf19-like protein, and Uncharacterized protein At3g49055-like: R0EZH6_9BRAS, R0GN97_9BRAS, R0GV42_9BRAS, R0HWV5_9BRAS, R0HY10_9BRAS
Pentose and glucuronate interconversions: R0EUB2_9BRAS, R0EVM1_9BRAS, R0EX78_9BRAS, R0EZG0_9BRAS, R0F0V7_9BRAS, R0F8B6_9BRAS, R0F991_9BRAS, R0FFV0_9BRAS, R0FJQ2_9BRAS, R0FK88_9BRAS, R0G0Z6_9BRAS, R0G1K9_9BRAS, R0G430_9BRAS, R0G502_9BRAS, R0G629_9BRAS, R0GB74_9BRAS, R0GHN4_9BRAS, R0GK99_9BRAS, R0GLT9_9BRAS, R0GMC6_9BRAS, R0GNE7_9BRAS, R0GQH2_9BRAS, R0GUY4_9BRAS, R0GW22_9BRAS, R0GWP7_9BRAS, R0H694_9BRAS, R0HCJ6_9BRAS, R0HDH9_9BRAS, R0HDV7_9BRAS, R0HGN8_9BRAS, R0HKM4_9BRAS, R0HT54_9BRAS, R0HTH7_9BRAS, R0HYD4_9BRAS, R0HYK5_9BRAS, R0HZM8_9BRAS, R0HZU4_9BRAS, R0I7F7_9BRAS, R0I817_9BRAS, R0I9Q0_9BRAS, R0IC93_9BRAS, R0IE75_9BRAS, R0IKK0_9BRAS
Pentose and glucuronate interconversions: R0EUB2_9BRAS, R0EVM1_9BRAS, R0EX78_9BRAS, R0EZG0_9BRAS, R0F0V7_9BRAS, R0F8B6_9BRAS, R0F991_9BRAS, R0FFV0_9BRAS, R0FJQ2_9BRAS, R0FK88_9BRAS, R0G0Z6_9BRAS, R0G1K9_9BRAS, R0G430_9BRAS, R0G502_9BRAS, R0G629_9BRAS, R0GB74_9BRAS, R0GHN4_9BRAS, R0GK99_9BRAS, R0GLT9_9BRAS, R0GMC6_9BRAS, R0GNE7_9BRAS, R0GQH2_9BRAS, R0GW22_9BRAS, R0GWP7_9BRAS, R0H694_9BRAS, R0HCJ6_9BRAS, R0HDH9_9BRAS, R0HDV7_9BRAS, R0HGN8_9BRAS, R0HKM4_9BRAS, R0HT54_9BRAS, R0HTH7_9BRAS, R0HZM8_9BRAS, R0HZU4_9BRAS, R0I9Q0_9BRAS, R0IE75_9BRAS, R0IKK0_9BRAS
Pentose and glucuronate interconversions: R0EX78_9BRAS, R0EZG0_9BRAS, R0F8B6_9BRAS, R0FFV0_9BRAS, R0FJQ2_9BRAS, R0FK88_9BRAS, R0G0Z6_9BRAS, R0G1K9_9BRAS, R0G430_9BRAS, R0G502_9BRAS, R0G629_9BRAS, R0GB74_9BRAS, R0GHN4_9BRAS, R0GK99_9BRAS, R0GLT9_9BRAS, R0GMC6_9BRAS, R0GNE7_9BRAS, R0GQH2_9BRAS, R0GW22_9BRAS, R0GWP7_9BRAS, R0H694_9BRAS, R0HCJ6_9BRAS, R0HDH9_9BRAS, R0HDV7_9BRAS, R0HGN8_9BRAS, R0HKM4_9BRAS, R0HT54_9BRAS, R0HZM8_9BRAS, R0HZU4_9BRAS, R0I9Q0_9BRAS, R0IE75_9BRAS, R0IKK0_9BRAS
Pentose and glucuronate interconversions: R0EX78_9BRAS, R0F8B6_9BRAS, R0FFV0_9BRAS, R0FJQ2_9BRAS, R0G1K9_9BRAS, R0G430_9BRAS, R0G502_9BRAS, R0G629_9BRAS, R0GB74_9BRAS, R0GHN4_9BRAS, R0GK99_9BRAS, R0GLT9_9BRAS, R0GMC6_9BRAS, R0GNE7_9BRAS, R0GQH2_9BRAS, R0GW22_9BRAS, R0GWP7_9BRAS, R0H694_9BRAS, R0HCJ6_9BRAS, R0HDH9_9BRAS, R0HDV7_9BRAS, R0HGN8_9BRAS, R0HKM4_9BRAS, R0HT54_9BRAS, R0HZM8_9BRAS, R0HZU4_9BRAS, R0IKK0_9BRAS
Pentose and glucuronate interconversions: R0EX78_9BRAS, R0FFV0_9BRAS, R0FJQ2_9BRAS, R0G1K9_9BRAS, R0G430_9BRAS, R0G502_9BRAS, R0G629_9BRAS, R0GB74_9BRAS, R0GHN4_9BRAS, R0GK99_9BRAS, R0GNE7_9BRAS, R0GQH2_9BRAS, R0GW22_9BRAS, R0H694_9BRAS, R0HCJ6_9BRAS, R0HDH9_9BRAS, R0HDV7_9BRAS, R0HGN8_9BRAS, R0HT54_9BRAS, R0HZU4_9BRAS
Mixed, incl. AmbAllergen, and Pectinesterase, Tyr active site: R0FFV0_9BRAS, R0G430_9BRAS, R0G629_9BRAS, R0GQH2_9BRAS, R0HCJ6_9BRAS, R0HDH9_9BRAS
Mixed, incl. Pectate lyase superfamily protein, and AmbAllergen: R0EX78_9BRAS, R0FJQ2_9BRAS, R0G1K9_9BRAS, R0GHN4_9BRAS, R0GNE7_9BRAS, R0HGN8_9BRAS, R0HT54_9BRAS
Mixed, incl. AmbAllergen, and Pectinesterase, Tyr active site: R0F8B6_9BRAS, R0GLT9_9BRAS, R0GMC6_9BRAS, R0GWP7_9BRAS, R0HKM4_9BRAS, R0HZM8_9BRAS, R0IKK0_9BRAS
Parallel beta-helix repeat, and GHMP kinase N-terminal domain: R0ESE6_9BRAS, R0EVT3_9BRAS, R0FJQ9_9BRAS, R0FZW2_9BRAS, R0G4E3_9BRAS, R0G5X1_9BRAS, R0G932_9BRAS, R0G943_9BRAS, R0GG38_9BRAS, R0GQ42_9BRAS, R0GQG5_9BRAS, R0GU53_9BRAS, R0GYP2_9BRAS, R0H667_9BRAS, R0H6H4_9BRAS, R0HFF8_9BRAS, R0HJE2_9BRAS, R0HQA4_9BRAS, R0HQI6_9BRAS, R0HRK1_9BRAS, R0HYJ2_9BRAS, R0I3M2_9BRAS, R0I624_9BRAS, R0I7Q1_9BRAS, R0I9K7_9BRAS
Mixed, incl. GHMP kinase N-terminal domain, and alpha-L-arabinofuranosidase activity: R0ESE6_9BRAS, R0EVT3_9BRAS, R0FJQ9_9BRAS, R0FZW2_9BRAS, R0G5X1_9BRAS, R0G932_9BRAS, R0G943_9BRAS, R0GG38_9BRAS, R0GQG5_9BRAS, R0GYP2_9BRAS, R0H667_9BRAS, R0H6H4_9BRAS, R0HQA4_9BRAS, R0HQI6_9BRAS, R0HRK1_9BRAS, R0HYJ2_9BRAS, R0I624_9BRAS, R0I7Q1_9BRAS, R0I9K7_9BRAS
GHMP kinase N-terminal domain, and L-arabinose metabolic process: R0ESE6_9BRAS, R0FJQ9_9BRAS, R0G5X1_9BRAS, R0G932_9BRAS, R0G943_9BRAS, R0GG38_9BRAS, R0GYP2_9BRAS, R0H667_9BRAS, R0HQA4_9BRAS, R0HYJ2_9BRAS, R0I7Q1_9BRAS
Galactokinase, N-terminal domain, and UDP-sugar pyrophosphorylase: R0FJQ9_9BRAS, R0G5X1_9BRAS, R0G932_9BRAS, R0GG38_9BRAS, R0HYJ2_9BRAS
Mixed, incl. Histone H3-di/monomethyl-lysine-9 demethylase activity, and STE20-related kinase adapter protein alpha/beta-like: R0EU25_9BRAS, R0GSC1_9BRAS, R0H5D7_9BRAS, R0HIX6_9BRAS, R0IAS7_9BRAS
Mixed, incl. Beta-D-xylosidase, and Flower phyllotactic patterning: R0EVT3_9BRAS, R0FZW2_9BRAS, R0H6H4_9BRAS, R0HQI6_9BRAS, R0I624_9BRAS, R0I9K7_9BRAS
Mixed, incl. GDP-mannose transmembrane transport, and Pectate lyase superfamily protein: R0G4E3_9BRAS, R0GQ42_9BRAS, R0GU53_9BRAS, R0HFF8_9BRAS, R0HJE2_9BRAS
Mixed, incl. MatE, and Cellulose synthase: R0EWN6_9BRAS, R0F185_9BRAS, R0GTQ5_9BRAS, R0H1W2_9BRAS, R0HFU1_9BRAS, R0HIH0_9BRAS, R0HLY6_9BRAS, R0HRL6_9BRAS, R0HYM6_9BRAS, R0HYY3_9BRAS, R0I1C6_9BRAS, R0IBY1_9BRAS
Mixed, incl. Cellulose synthase, and Presynaptic phase of homologous DNA pairing and strand exchange: R0F185_9BRAS, R0GTQ5_9BRAS, R0H1W2_9BRAS, R0HIH0_9BRAS, R0HLY6_9BRAS, R0HRL6_9BRAS, R0HYM6_9BRAS
Cell wall disassembly, and Polygalacturonase QRT3-like: R0F1K2_9BRAS, R0G9Q0_9BRAS, R0GIA0_9BRAS, R0H8N7_9BRAS, R0HV94_9BRAS
Mixed, incl. Pectate lyase, N terminus, and ANTH domain superfamily: R0EU90_9BRAS, R0FD11_9BRAS, R0FL51_9BRAS, R0FSZ9_9BRAS, R0FTA8_9BRAS, R0G0W8_9BRAS, R0GA97_9BRAS, R0GAQ8_9BRAS, R0GGF3_9BRAS, R0GU84_9BRAS, R0GV29_9BRAS, R0H4J3_9BRAS, R0H7R8_9BRAS, R0H880_9BRAS, R0H9I9_9BRAS, R0HGZ4_9BRAS, R0HN55_9BRAS, R0HW51_9BRAS, R0I2I6_9BRAS, R0I2X1_9BRAS, R0I3B3_9BRAS, R0I3D8_9BRAS, R0I9D6_9BRAS, R0IC47_9BRAS, R0IEL0_9BRAS, R0INX3_9BRAS, R0IQB4_9BRAS, R0IRM0_9BRAS
Mixed, incl. ANTH domain superfamily, and Pectate lyase, N terminus: R0EU90_9BRAS, R0FD11_9BRAS, R0FL51_9BRAS, R0FSZ9_9BRAS, R0G0W8_9BRAS, R0GAQ8_9BRAS, R0GU84_9BRAS, R0H4J3_9BRAS, R0H7R8_9BRAS, R0H880_9BRAS, R0H9I9_9BRAS, R0HGZ4_9BRAS, R0I2X1_9BRAS, R0I3D8_9BRAS, R0I9D6_9BRAS, R0IC47_9BRAS, R0IEL0_9BRAS, R0INX3_9BRAS, R0IRM0_9BRAS
Mixed, incl. Cold shock domain, and MYB-CC type transfactor, LHEQLE motif: R0F899_9BRAS, R0FB70_9BRAS, R0FWK7_9BRAS, R0GR69_9BRAS, R0HLZ5_9BRAS, R0HYE1_9BRAS
Pectate lyase, N terminus, and Plant invertase/pectin methylesterase inhibitor: R0EU90_9BRAS, R0FSZ9_9BRAS, R0G0W8_9BRAS, R0GAQ8_9BRAS, R0GU84_9BRAS, R0H4J3_9BRAS, R0H7R8_9BRAS, R0H880_9BRAS, R0HGZ4_9BRAS, R0I2X1_9BRAS, R0I3D8_9BRAS, R0I9D6_9BRAS, R0INX3_9BRAS
ANTH domain, and Plant invertase/pectin methylesterase inhibitor: R0EU90_9BRAS, R0FSZ9_9BRAS, R0G0W8_9BRAS, R0GU84_9BRAS, R0I3D8_9BRAS, R0INX3_9BRAS
Mixed, incl. Domain of unknown function DUF1216: R0FTA8_9BRAS, R0GGF3_9BRAS, R0GV29_9BRAS, R0HN55_9BRAS, R0I2I6_9BRAS
Defensin-like protein, and Amb_all: R0FX52_9BRAS, R0G148_9BRAS, R0HNW4_9BRAS, R0HZ79_9BRAS, R0ISX7_9BRAS
Mixed, incl. Rdx family, and BZR family: R0FQU2_9BRAS, R0G3V8_9BRAS, R0H124_9BRAS, R0H508_9BRAS, R0HAB5_9BRAS, R0HNQ3_9BRAS
Glycoside hydrolase, family 28, and Pectinacetylesterase: R0F9R1_9BRAS, R0G4V5_9BRAS, R0G5K5_9BRAS, R0GGW9_9BRAS, R0GNN4_9BRAS, R0H1S4_9BRAS, R0ID25_9BRAS
Mixed, incl. Strictosidine synthase, and Glycoside hydrolase, family 28: R0ETZ2_9BRAS, R0EWE4_9BRAS, R0F5B8_9BRAS, R0FDM0_9BRAS, R0FNZ9_9BRAS, R0FUL2_9BRAS, R0GAL9_9BRAS, R0GT02_9BRAS, R0GVW2_9BRAS, R0GWH0_9BRAS, R0H4B8_9BRAS, R0HF92_9BRAS, R0HGQ2_9BRAS, R0HHA5_9BRAS, R0HHU4_9BRAS, R0HHW9_9BRAS, R0HJC2_9BRAS, R0HJM0_9BRAS, R0HK17_9BRAS, R0HM02_9BRAS, R0HSB3_9BRAS, R0HZV5_9BRAS, R0I863_9BRAS, R0IL36_9BRAS, R0ISC8_9BRAS
Mixed, incl. Strictosidine synthase, and Cellulose synthase: R0EWE4_9BRAS, R0F5B8_9BRAS, R0FNZ9_9BRAS, R0GWH0_9BRAS, R0H4B8_9BRAS, R0HGQ2_9BRAS, R0HHA5_9BRAS, R0HJM0_9BRAS, R0HK17_9BRAS, R0HM02_9BRAS, R0HSB3_9BRAS, R0HZV5_9BRAS, R0I863_9BRAS, R0IL36_9BRAS
Strictosidine synthase, and Pectinacetylesterase: R0EWE4_9BRAS, R0FNZ9_9BRAS, R0GWH0_9BRAS, R0H4B8_9BRAS, R0HJM0_9BRAS
Mixed, incl. Cellulose synthase, and Glycosyl hydrolase family 10: R0HHA5_9BRAS, R0HM02_9BRAS, R0HSB3_9BRAS, R0HZV5_9BRAS, R0I863_9BRAS
Mixed, incl. Nuclear transport factor 2 (NTF2) domain, and Elongation Factor G, domain II: R0EW09_9BRAS, R0FAW8_9BRAS, R0FSS6_9BRAS, R0FWW4_9BRAS, R0GDE8_9BRAS, R0GI38_9BRAS, R0GRW5_9BRAS, R0GUR9_9BRAS, R0GV56_9BRAS, R0GWV6_9BRAS, R0H6A3_9BRAS, R0HJB6_9BRAS, R0HMF5_9BRAS, R0I4I4_9BRAS
Mostly uncharacterized, incl. Pectate lyase superfamily protein, and Glycosyl hydrolases family 28: R0ETZ2_9BRAS, R0FDM0_9BRAS, R0FUL2_9BRAS, R0GAL9_9BRAS, R0GT02_9BRAS, R0GVW2_9BRAS, R0HF92_9BRAS, R0HHU4_9BRAS, R0HHW9_9BRAS, R0HJC2_9BRAS, R0ISC8_9BRAS
Mixed, incl. Indole phytoalexin metabolic process, and Plant galacturonosyltransferase GAUT: R0FDM0_9BRAS, R0FUL2_9BRAS, R0GAL9_9BRAS, R0GT02_9BRAS, R0HF92_9BRAS, R0HHU4_9BRAS
Mixed, incl. Paraneoplastic encephalomyelitis antigen, and Sister chromatid cohesion protein Pds5: R0EW09_9BRAS, R0FAW8_9BRAS, R0GUR9_9BRAS, R0GWV6_9BRAS, R0H6A3_9BRAS
